MapMan bin: External stimuli response > temperature > sensing and signalling > transcriptional coactivator (HEMERA)
Species: Oryza sativa Japonica Group
Database: MapMan bin assignment (MapMan store resource 541)
Identifier: 26.4.1.3
Parent bin: External stimuli response > temperature > sensing and signalling

Genes assigned to this bin (1):
- LOC4325601 (protein PLASTID TRANSCRIPTIONALLY ACTIVE 12, chloroplastic-like)
